One subsystem of EMBL GEMs Scytonema tolypothrichoides VB 61278, a genome-scale metabolic model of Scytonema tolypothrichoides VB 61278: 12 reactions and 20 genes.
The model file names no subsystems; reactions are grouped by the subsystem or pathway that their identifiers have in BiGG, VMH, KEGG or MetaCyc, so a group may be only a fragment of its pathway.

reaction | equation | compartment | EC | gene rule | PMID
Calcium transport via ABC system | ATP [cytosol] + H2O [cytosol] + Calcium [extracellular space] → ADP [cytosol] + Calcium [cytosol] + H+ [cytosol] + Phosphate [cytosol] | several | 3.6.3.8 | WP_048869851.1 | -
Cytochrome oxidase bd (plastocianine-8  2 protons) (periplasm) | 0.5 O2 + Plastoquinol → H2O + Plastoquinone | periplasm | - | WP_048869784.1 and WP_048869785.1 | -
NADH dehydrogenase (ubiquinone-8 ) | H+ + NADH + Ubiquinone-8 → NAD+ + Ubiquinol-8 | cytosol | - | WP_048866889.1 or WP_048869068.1 or WP_048871639.1 | -
NADPH Quinone Reductase (Ubiquinone-8) | H+ + NADPH + Ubiquinone-8 → NADP+ + Ubiquinol-8 | cytosol | - | WP_048869021.1 or WP_048872125.1 or WP_083554395.1 | -
NADPH Quinone Reductase (Menaquinone-8) | H+ + Menaquinone 8 + NADPH → Menaquinol 8 + NADP+ | cytosol | - | WP_048872125.1 | -
NADPH Quinone Reductase (2-Demethylmenaquinone-8) | 2-Demethylmenaquinone 8 + H+ + NADPH → 2-Demethylmenaquinol 8 + NADP+ | cytosol | - | WP_048872125.1 | -
NAD transhydrogenase | NAD+ + NADPH → NADH + NADP+ | cytosol | 1.6.1.3 | (WP_048868685.1 and WP_048868687.1) or (WP_048868685.1 and WP_048868686.1 and WP_048868687.1) | -
Pyruvate oxidase | H2O + Pyruvate + Ubiquinone-8 → Acetate + CO2 + Ubiquinol-8 | cytosol | - | WP_048869179.1 | -
Succinate dehydrogenase (irreversible) | Ubiquinone-8 + Succinate → Fumarate + Ubiquinol-8 | cytosol | - | WP_048868998.1 and WP_048871188.1 | -
Thioredoxin reductase (NADPH) | H+ + NADPH + Oxidized thioredoxin → NADP+ + Reduced thioredoxin | cytosol | 1.8.1.9 | WP_048869281.1 or WP_048871100.1 | -
Cytochrome b6/f complex periplasm | 2 H+ [cytosol] + Plastoquinol [periplasm] + 2 Ferricytochrome c6 [periplasm] → 4 H+ [periplasm] + Plastoquinone [periplasm] + 2 Ferrocytochrome c6 [periplasm] | several | - | - | -
Cytochrome c oxidase, synechocystis (2 protons) | 4 H+ [cytosol] + 0.5 O2 [periplasm] + 2 Ferrocytochrome c6 [periplasm] → 2 H+ [periplasm] + H2O [periplasm] + 2 Ferricytochrome c6 [periplasm] | several | - | WP_048867592.1 and WP_048867593.1 and WP_048867594.1 | -

Subsystem: Oxidative Phosphorylation